Pathway: DNA replication - Photorhabdus akhurstii
KEGG pathway pakh03030
Organism: Photorhabdus akhurstii (Prokaryotes > Bacteria > Enterobacteria > Photorhabdus)
The steps and any description are KEGG's general ones. This genome's genes are matched to them by orthology.
Class: Genetic Information Processing > Replication and repair

A complex network of interacting proteins and enzymes is required for DNA replication. Generally, DNA replication follows a multistep enzymatic pathway. At the DNA replication fork, a DNA helicase (DnaB or MCM complex) precedes the DNA synthetic machinery and unwinds the duplex parental DNA in cooperation with the SSB or RPA. On the leading strand, replication occurs continuously in a 5 to 3 direction, whereas on the lagging strand, DNA replication occurs discontinuously by synthesis and joining of short Okazaki fragments. In prokaryotes, the leading strand replication apparatus consists of a DNA polymerase (pol III core), a sliding clamp (beta), and a clamp loader (gamma delta complex). The DNA primase (DnaG) is needed to form RNA primers. Normally, during replication of the lagging-strand DNA template, an RNA primer is removed either by an RNase H or by the 5 to 3 exonuclease activity of DNA pol I, and the DNA ligase joins the Okazaki fragments. In eukaryotes, three DNA polymerases (alpha, delta, and epsilon) have been identified. DNA primase forms a permanent complex with DNA polymerase alpha. PCNA and RFC function as a clamp and a clamp loader. FEN 1 and RNase H1 remove the RNA from the Okazaki fragments and DNA ligase I joins the DNA.

## Genes
B0X70_13715: DNA polymerase III subunit theta [K02345; EC 2.7.7.7]
B0X70_05070: DNA polymerase III subunit epsilon [K02342; EC 2.7.7.7]
B0X70_03920: DNA polymerase III subunit alpha [K02337; EC 2.7.7.7]
B0X70_19125: DNA polymerase III subunit gamma/tau [K02343; EC 2.7.7.7]
B0X70_14445: DNA polymerase III subunit delta' [K02341; EC 2.7.7.7]
B0X70_06625: DNA polymerase III subunit delta [K02340; EC 2.7.7.7]
B0X70_03035: DNA polymerase III subunit psi [K02344; EC 2.7.7.7]
B0X70_22590: DNA polymerase III subunit chi [K02339; EC 2.7.7.7]
B0X70_00010: DNA polymerase III subunit beta [K02338; EC 2.7.7.7]
B0X70_02595: replicative DNA helicase [K02314; EC 5.6.2.3]
B0X70_14940: helicase [K02314; EC 5.6.2.3]
B0X70_21465: replicative DNA helicase [K02314; EC 5.6.2.3]
B0X70_19915: DNA primase [K02316; EC 2.7.7.101]
B0X70_02635: ssDNA-binding protein [K03111]
B0X70_05515: single-stranded DNA-binding protein [K03111]
B0X70_21420: single-stranded DNA-binding protein [K03111]
B0X70_05065: ribonuclease HI [K03469; EC 3.1.26.4]
B0X70_03915: ribonuclease HII [K03470; EC 3.1.26.4]
B0X70_01825: DNA polymerase I [K02335; EC 2.7.7.7]
B0X70_01300: DNA ligase
ligA (B0X70_07105): DNA ligase (NAD(+)) LigA [K01972; EC 6.5.1.2]
